A KEGG organism pathway
Organism: Streptomyces citrinus (Prokaryotes > Bacteria > Actinomycetota > Streptomyces)
Projected from a reference pathway through KEGG orthologs, so not all of it need apply to this organism.
Only part of this genome's gene assignments is listed here.

## Reactions
- D-Glucose 1-phosphate <=> D-Glucose 6-phosphate (R08639, EC 5.4.2.2). Catalysed by phosphoglucomutase: pgm (V2W30_37810).

This pathway is Streptomycin biosynthesis - Streptomyces citrinus.
KEGG pathway scit00521
Class: Metabolism > Biosynthesis of other secondary metabolites

Streptomycin is an aminocyclitol-aminoglycoside antibiotic produced by Streptomyces griseus. Streptomycin consists of aminocyclitol (streptidine), 6-deoxyhexose (streptose), and N-methyl-L-glucosamine moieties, which are formed by independent biosynthetic pathways. All of the moieties are derived from D-glucose. The streptidine moiety is synthesized via myo-inositol, which is then oxidized at C-1 and transaminated to give scyllo-inosamine. After phosphorylation, the compound is transamidinated by arginine. The same procedure is repeated at the C-3 position. The streptose moiety is made from D-glucose via a dTDP-glucose pathway. The exact biosynthetic route for the N-methyl-L-glucosamine moiety is unknown, though the biosynthetic gene cluster have been proposed.
